Phosphonate and phosphinate metabolism - Lingula anatina
KEGG pathway lak00440
Organism: Lingula anatina (Eukaryotes > Animals > other Protostomes > Brachiopoda)
Derived from the reference map by orthology, which does not show that the pathway is active here.
Class: Metabolism > Metabolism of other amino acids

Reactions:
* Phosphoenolpyruvate <=> 3-Phosphonopyruvate (R00661, EC 5.4.2.9). Catalysed by phosphoenolpyruvate phosphomutase: LOC106181605 (106181605).
* 3-Phosphonopyruvate => Phosphonoacetaldehyde. 3-Phosphonopyruvate <=> Phosphonoacetaldehyde + CO2 (R04053, EC 4.1.1.82). Catalysed by phosphonopyruvate decarboxylase: 106157387, 106176585.
* 2-Aminoethylphosphonate => CMP-2-aminoethylphosphonate. CTP + 2-Aminoethylphosphonate <=> Diphosphate + CMP-2-aminoethylphosphonate (R04247, EC 2.7.7.14). Catalysed by ethanolamine-phosphate cytidylyltransferase: 106174244.
* CMP-2-aminoethylphosphonate => Diacylglyceryl-2-aminoethylphosphonate. CMP-2-aminoethylphosphonate + 1,2-Diacyl-sn-glycerol <=> CMP + Diacylglyceryl-2-aminoethylphosphonate (R04920, EC 2.7.8.1). Catalysed by ethanolaminephosphotransferase: 106163612, 106171185; choline/ethanolamine phosphotransferase: 106163594, 106176455.
* N-Trimethyl-2-aminoethylphosphonate => CMP-N-trimethyl-2-aminoethylphosphonate. CTP + N-Trimethyl-2-aminoethylphosphonate <=> Diphosphate + CMP-N-trimethyl-2-aminoethylphosphonate (R02590, EC 2.7.7.15). Catalysed by choline-phosphate cytidylyltransferase: 106155357.
* CMP-N-trimethyl-2-aminoethylphosphonate => Diacylglyceryl-N-trimethyl-2-aminoethylphosphonate. CMP-N-trimethyl-2-aminoethylphosphonate + 1,2-Diacyl-sn-glycerol <=> CMP + Diacylglyceryl-N-trimethyl-2-aminoethylphosphonate (R04922, EC 2.7.8.2). Catalysed by choline/ethanolamine phosphotransferase: 106163594, 106176455.
